Pathway: Shigellosis - Nannospalax galili (Upper Galilee mountains blind mole rat)
KEGG pathway ngi05131
Organism: Nannospalax galili (Upper Galilee mountains blind mole rat) (Eukaryotes > Animals > Mammals > Rodents)
Derived from the reference map by orthology, which does not show that the pathway is active here.
Class: Human Diseases > Infectious disease: bacterial

[Interactions and regulation (reference wiring, genes placed by orthology)]
* The complex of Vcl + Tln1/Tln2 activates Actg1/Actb.
* The complex of Itga5 + Itgb1 activates Src and Ptk2.
* The complex of Itga5 + Itgb1 binds Actn1/Actn4, Ilk and Tln1/Tln2.
* Tln1/Tln2 binds Vcl.
* Ilk activates Actg1/Actb.
* Actn1/Actn4 activates Actg1/Actb.
* Ptk2 binds Tln1/Tln2.
* Ptk2 activates Hcls1/Cttn, the complex of Bcar1 + Crk/Crkl and Pxn by phosphorylation.
* Ptk2 indirectly activates Rhoa/103743359 [RHOA].
* Rhoa/103743359 [RHOA] activates Diaph1 and Rock1/Rock2.
* Diaph1 indirectly activates Actg1/Actb.
* Rock1/Rock2 activates Myl2 group (Myl2, Myl5, Myl7, Myl9, Myl10, Myl11, 103748521 [MYL9], 103735401 [MYL12], 103735402 [MYL12]) by phosphorylation.
* Myl2 group indirectly activates Actg1/Actb.
* Pxn activates the complex of Bcar1 + Crk/Crkl.
* Pxn indirectly activates Cdc42.
* The complex of Bcar1 + Crk/Crkl activates Elmo1/Elmo2.
* Hcls1/Cttn activates Crk/Crkl and Actr2 group (Actr2, Actr3, Actr3b, Arpc5, Arpc5l, Arpc4, Arpc3, Arpc1a, Arpc1b, Arpc2).
* Actr2 group activates Actg1/Actb.
* Src binds Tln1/Tln2.
* Src activates Hcls1/Cttn, the complex of Bcar1 + Crk/Crkl and Pxn by phosphorylation.
* Src indirectly activates Rhoa/103743359 [RHOA].
* The complex of 103733379 [DOCK1]/103744273 [DOCK1] + Elmo1/Elmo2 activates Rac1.
* Rac1 activates Wasf1/Wasf2.
* Wasf1/Wasf2 activates Actr2 group.
* Cdc42 binds Wasl.
* Wasl activates Actr2 group.
* Wasl binds Vcl.
* Vcl binds Pfn2 group (Pfn2, Pfn3, Pfn4, Pfn1, 103732352 [PFN], 103743170 [PFN]).
* 1-Phosphatidyl-1D-myo-inositol 5-phosphate activates Egfr.
* Egfr activates Pik3cd group (Pik3cd, Pik3ca, Pik3cb, Pik3r2, Pik3r3, Pik3r1).
* Pik3cd group activates Phosphatidylinositol-3,4,5-trisphosphate.
* Phosphatidylinositol-3,4,5-trisphosphate activates Cyth3 group (Cyth3, Cyth2, Cyth1, Cyth4) and Akt3/Akt2/Akt1.
* Cyth3 group activates Arf6.
* Arf6 activates Arf1/103724770 [ARF1_2].
* Arf1/103724770 [ARF1_2] activates Wasf1/Wasf2.
* Akt3/Akt2/Akt1 activates Mdm2 by phosphorylation.
* Akt3/Akt2/Akt1 indirectly activates Rps6kb2/Rps6kb1 by phosphorylation.
* Akt3/Akt2/Akt1 inhibits Foxo1 group (Foxo1, Foxo3, Foxo4, Foxo6) and Gsk3a/Gsk3b by phosphorylation.
* Mdm2 inhibits Tp53.
* Tp53 induces expression of Bcl2l1 and Bcl2.
* Atm activates Tp53.
* Plcb1 group (Plcb1, Plcb3, Plcb2, Plcd4, Plcd3, Plcd1, Plce1, Plcg1, Plcg2, Plcz1, 103725694 [PLCG2]) activates D-myo-Inositol 1,4,5-trisphosphate.
* D-myo-Inositol 1,4,5-trisphosphate activates Itpr1/Itpr3.
* Itpr1/Itpr3 activates Calcium cation.
* Calcium cation activates Cast.
* Cast inhibits the complex of Capns1 + Capn1/Capn2.
* Capn1/Capn2 inhibits Tp53 by phosphorylation.
* Bnip3 activates Ppid.
* The complex of Hk2 group (Hk2, Hk1, Hkdc1, Hk3) + Vdac1 indirectly inhibits Bax.
* Bax indirectly activates 103740800 [CYC]/103751785 [CYC].
* Il1b activates Il1r1.
* Il1r1 indirectly activates Traf6.
* Traf6 activates the complex of Tab1/Tab2/Tab3 + Map3k7.
* The complex of Tab1/Tab2/Tab3 + Map3k7 activates Chuk/Ikbkb by phosphorylation.
* Lipopolysaccharide activates Cd14.
* Cd14 activates Tlr4.
* Tlr4 indirectly activates Traf6.
* Casp4 indirectly activates Il1b and Il18.
* Tnf activates Tnfrsf1a.
* Tnfrsf1a activates the complex of Traf2/Traf5 + Ripk1 + Tradd.
* The complex of Traf2/Traf5 + Ripk1 + Tradd activates the complex of Tab1/Tab2/Tab3 + Map3k7.
* Tlr5 indirectly activates Traf6.
* Ube2n/103744085 [UBE2N] activates Traf2/Traf5 by ubiquitination.
* Tnip1 inhibits Ikbkg.
* The complex of Chuk/Ikbkb + Ikbkg phosphorylates Nfkbia/Nfkbib.
* Nfkbia/Nfkbib dissociates from the complex of Nfkb1 + Rela.
* The complex of Nfkb1 + Rela induces expression of Tnf, Cxcl8 and Tifa.
* The complex of Rbx1/Cul1/Skp1 + Btrc/Fbxw11 + Ube2d1 group (Ube2d1, Ube2d4, Ube2d2, 103728838 [UBE2D], 103745838 [UBE2D]) activates Nfkbia/Nfkbib by ubiquitination.
* U2af1/U2af1l4 induces expression of Cxcl8, Ccl5, Csf2 and Il1b.
* Diacylglycerol activates Prkcd/Prkce/Prkcq.
* Prkcd/Prkce/Prkcq indirectly activates Traf2.
* Traf2 activates Ripk1.
* Ripk1 activates the complex of Tab1/Tab2/Tab3 + Map3k7.
* The complex of Rbck1 + Rnf31 + Sharpin activates Ripk1 by ubiquitination.
* Diacylglycerol indirectly activates the complex of Bcl10 + Malt1.
* The complex of Bcl10 + Malt1 activates Traf6.
* D-glycero-beta-D-manno-Heptose 1,7-bisphosphate indirectly activates Tifa.
* Tifa activates Traf6.
* Ube2n/103744085 [UBE2N] activates Traf6.
* The complex of Nod1 + Arhgef2 activates Ripk2.
* Ripk2 activates Chuk/Ikbkb by phosphorylation.
* Ripk2 indirectly activates Mapk8/Mapk10/Mapk9.
* Ripk2 indirectly induces expression of Bcl2.
* Bcl2 inhibits Ppid.
* Mapk8/Mapk10/Mapk9 activates Jun by phosphorylation.
* Cgas activates Sting1 via Cyclic GMP-AMP.
* Arf1/103724770 [ARF1_2] activates Sting1.
* Sting1 activates Tbk1.
* Tbk1 activates Irf3.
* Irf3 induces expression of Ifnb1/103746144 [IFNB].
* Mapk3/Mapk1 activates Rps6ka5 by phosphorylation.
* Rps6ka5 activates H3f3a group (H3f3a, H3f3b, 103725771 [H3], 103728671 [H3], 103728672 [H3], 103729037 [H3], 103729054 [H3], 103732026 [H3], 103733091 [H3], 103733093 [H3], 103733102 [H3], 103733114 [H3], 103733118 [H3], 103736648 [H3], 103740671 [H3], 103742647 [H3], 103742648 [H3], 103742649 [H3]) and Cbx3 by phosphorylation.
* H3f3a group induces expression of Cxcl8.
* Cbx3 induces expression of Cxcl8.
* The complex of Atg16l1 + Atg5 + Atg12 activates Map1lc3b/Map1lc3a.
* Myd88 indirectly activates Tbk1.
* Rragb group (Rragb, Rraga, Rragd, Rragc) activates Mtor/Rptor/Akt1s1.
* 1-Phosphatidyl-1D-myo-inositol 3-phosphate binds Wipi1/Wipi2.
* Wipi1/Wipi2 binds Tecpr1.
* Tecpr1 binds Atg5.
* Map1lc3b/Map1lc3a binds Sqstm1 and Calcoco2.
* Calcoco2 binds Uba52 group (Uba52, Rps27a, Ubc, 103747586 [RP-L40e], 108490343 [RP-L40e]) and Septin2 group (Septin2, Septin9, Septin3, Septin12, Septin11, Septin6, Septin8, Septin7).
* Sqstm1 binds Uba52 group and Septin2 group.
* C3 is linked to Atg16l1 (relation type not given).
* Atg16l1 is linked to Map1lc3b/Map1lc3a (relation type not given).
* Fnbp1/Fnbp1l indirectly inhibits Sqstm1 and Calcoco2.
* Naip group (Naip, 103738476 [NAIP], 103738487 [NAIP], 103738729 [NAIP], 103738730 [NAIP]) activates Nlrc4.
* Nlrc4 activates the complex of Pycard + Casp1.
* Glmn inhibits Nlrp3 and Nlrc4.
* Nlrp3 activates the complex of Pycard + Casp1.
* Casp1 activates Il1b and Il18.

[Genes]
* Hk2 (103726981): hexokinase 2 [K00844; EC 2.7.1.1]
* Hk1 (103729731): hexokinase 1 [K00844; EC 2.7.1.1]
* Hkdc1 (103729733): hexokinase domain containing 1 [K00844; EC 2.7.1.1]
* Hk3 (103745389): hexokinase 3 [K00844; EC 2.7.1.1]
* Pik3c3 (103733619): phosphatidylinositol 3-kinase catalytic subunit type 3 [K00914; EC 2.7.1.137]
* Pik3cd (103733121): phosphatidylinositol-4,5-bisphosphate 3-kinase catalytic subunit delta [K00922; EC 2.7.1.153]
* Pik3ca (103738596): phosphatidylinositol-4,5-bisphosphate 3-kinase catalytic subunit alpha [K00922; EC 2.7.1.153]
* Pik3cb (103742946): phosphatidylinositol-4,5-bisphosphate 3-kinase catalytic subunit beta [K00922; EC 2.7.1.153]
* Plcg1 (103747244): phospholipase C gamma 1 [K01116; EC 3.1.4.11]
* Capn1 (103724977): calpain 1 [K01367; EC 3.4.22.52]
* Casp1 (103743236): caspase 1 [K01370; EC 3.4.22.36]
* Bax (103743639): BCL2 associated X, apoptosis regulator [K02159]
* Bcl2 (103740099): BCL2, apoptosis regulator [K02161]
* Nfkb1 (103728077): nuclear factor kappa B subunit 1 [K02580]
* Nfkbib (103750726): NFKB inhibitor beta [K02581]
* Pik3r2 (103726879): phosphoinositide-3-kinase regulatory subunit 2 [K02649]
* Pik3r3 (103730305): phosphoinositide-3-kinase regulatory subunit 3 [K02649]
* Pik3r1 (103738715): phosphoinositide-3-kinase regulatory subunit 1 [K02649]
* Ripk1 (103732937): receptor interacting serine/threonine kinase 1 [K02861; EC 2.7.11.1]
* Uba52 (103726864): ubiquitin-60S ribosomal protein L40 [K02927]
* 103747586: ubiquitin-60S ribosomal protein L40-like [K02927]
* 108490343: ubiquitin-like [K02927]
* Rps27a (103725707): ribosomal protein S27a [K02977]
* Gsk3b (103741948): glycogen synthase kinase 3 beta [K03083; EC 2.7.11.26]
* Skp1 (103729775): S-phase kinase associated protein 1 [K03094]
* Tnf (103724452): tumor necrosis factor [K03156]
* Tnfrsf1a (103727530): TNF receptor superfamily member 1A [K03158]
* Tradd (103738912): TNFRSF1A associated via death domain [K03171]
* Traf2 (103741188): TNF receptor associated factor 2 [K03173; EC 2.3.2.27]
* Traf6 (103749513): TNF receptor associated factor 6 [K03175; EC 2.3.2.27]
* Cul1 (103731381): cullin 1 [K03347]
* Btrc (103744000): beta-transducin repeat containing E3 ubiquitin protein ligase [K03362]
* Fbxw11 (103748186): F-box and WD repeat domain containing 11 [K03362]
* Capn2 (103726266): calpain 2 [K03853; EC 3.4.22.53]
* Rbx1 (103743488): ring-box 1 [K03868; EC 2.3.2.32]
* C3 (103737182): complement C3 [K03990]
* Cast (103732024): calpastatin [K04281]
* Egfr (103748852): epidermal growth factor receptor [K04361; EC 2.7.10.1]
* Mapk3 (103726390): mitogen-activated protein kinase 3 [K04371; EC 2.7.11.24]
* Mapk1 (103741442): mitogen-activated protein kinase 1 [K04371; EC 2.7.11.24]
* Il1r1 (103744180): interleukin 1 receptor type 1 [K04386]
* Cd14 (103736047): CD14 molecule [K04391]
* Rac1 (103726484): ras-related C3 botulinum toxin substrate 1 (rho family, small GTP binding protein Rac1) [K04392]
* Cdc42 (103746394): cell division cycle 42 [K04393]
* Casp4 (103743234): caspase 4 [K04394; EC 3.4.22.57, 3.4.22.64]
* Tab1 (103748567): TGF-beta activated kinase 1 (MAP3K7) binding protein 1 [K04403]
* Tab2 (103731917): TGF-beta activated kinase 1/MAP3K7 binding protein 2 [K04404]
* Map3k7 (103739547): mitogen-activated protein kinase kinase kinase 7 [K04427; EC 2.7.11.25]
* Crk (103730505): CRK proto-oncogene, adaptor protein [K04438]
* Crkl (103741458): CRK like proto-oncogene, adaptor protein [K04438]
* Mapk8 (103735023): mitogen-activated protein kinase 8 [K04440; EC 2.7.11.24]
* Mapk10 (103748972): mitogen-activated protein kinase 10 [K04440; EC 2.7.11.24]
* Mapk9 (103749366): mitogen-activated protein kinase 9 [K04440; EC 2.7.11.24]
* Mapk12 (103735473): mitogen-activated protein kinase 12 [K04441; EC 2.7.11.24]
* Mapk11 (103735474): mitogen-activated protein kinase 11 [K04441; EC 2.7.11.24]
* Mapk13 (103739659): mitogen-activated protein kinase 13 [K04441; EC 2.7.11.24]
* Mapk14 (103739660): mitogen-activated protein kinase 14 [K04441; EC 2.7.11.24]
* Rps6ka5 (103724612): ribosomal protein S6 kinase A5 [K04445; EC 2.7.11.1]
* Jun (103737138): Jun proto-oncogene, AP-1 transcription factor subunit [K04448]
* Tp53 (103752115): tumor protein p53 [K04451]
* Akt3 (103746884): AKT serine/threonine kinase 3 [K04456; EC 2.7.11.1]
* Akt2 (103750757): AKT serine/threonine kinase 2 [K04456; EC 2.7.11.1]
* Akt1 (103752536): AKT serine/threonine kinase 1 [K04456; EC 2.7.11.1]
* Chuk (103743976): conserved helix-loop-helix ubiquitous kinase [K04467; EC 2.7.11.10]
* 103743359: transforming protein RhoA-like [K04513]
* Rhoa (103750189): ras homolog family member A [K04513]
* Rock1 (103728977): Rho associated coiled-coil containing protein kinase 1 [K04514; EC 2.7.11.39]
* Il1b (103739899): interleukin 1 beta [K04519]
* Bcl2l1 (103731080): BCL2 like 1 [K04570]
* Rps6kb2 (103725586): ribosomal protein S6 kinase B2 [K04688; EC 2.7.11.1]
* Rps6kb1 (103741760): ribosomal protein S6 kinase B1 [K04688; EC 2.7.11.1]
* Atm (103731335): ATM serine/threonine kinase [K04728; EC 2.7.11.1]
* Myd88 (103744662): myeloid differentiation primary response 88 [K04729]
* Nfkbia (103734016): NFKB inhibitor alpha [K04734]
* Rela (103724994): RELA proto-oncogene, NF-kB subunit [K04735]
* Itpr1 (103751203): inositol 1,4,5-trisphosphate receptor type 1 [K04958]
* Itpr3 (103739696): inositol 1,4,5-trisphosphate receptor type 3 [K04960]
* Tbk1 (103730726): TANK binding kinase 1 [K05410; EC 2.7.11.10]
* Irf3 (103743674): interferon regulatory factor 3 [K05411]
* Ifnb1 (103743951): interferon beta 1 [K05415]
* 103746144: interferon beta-like [K05415]
* Csf2 (103747042): colony stimulating factor 2 [K05427]
* Il18 (103733877): interleukin 18 [K05482]
* Actg1 (103730387): actin gamma 1 [K05692]
* Actb (103748659): actin beta [K05692]
* Actn1 (103749304): actinin alpha 1 [K05699]
* Actn4 (103750716): actinin alpha 4 [K05699]
* Vcl (103747454): vinculin [K05700]
* Src (103752029): SRC proto-oncogene, non-receptor tyrosine kinase [K05704; EC 2.7.10.2]
* Itgb1 (103745645): integrin subunit beta 1 [K05719]
* Ptk2 (103748419): protein tyrosine kinase 2 [K05725; EC 2.7.10.2]
* Bcar1 (103725688): BCAR1, Cas family scaffolding protein [K05726]
* Diaph1 (103736070): diaphanous related formin 1 [K05740]
* Wasf2 (103737074): WAS protein family member 2 [K05748]
* Wasf1 (103749551): WAS protein family member 1 [K05753]
* Arpc5 (103726672): actin related protein 2/3 complex subunit 5 [K05754]
* Arpc5l (103726954): actin related protein 2/3 complex subunit 5 like [K05754]
* Arpc4 (103751421): actin related protein 2/3 complex subunit 4 [K05755]
* Arpc3 (103739080): actin related protein 2/3 complex subunit 3 [K05756]
* Arpc1a (103726464): actin related protein 2/3 complex subunit 1A [K05757]
* Arpc1b (103726465): actin related protein 2/3 complex subunit 1B [K05757]
* Arpc2 (103727709): actin related protein 2/3 complex subunit 2 [K05758]
* Pfn2 (103730738): profilin 2 [K05759]
* 103732352: profilin-2-like [K05759]
* Pfn3 (103732365): profilin 3 [K05759]
* 103743170: profilin-2-like [K05759]
* Pfn4 (103746532): profilin family member 4 [K05759]
* Pfn1 (103752201): profilin 1 [K05759]
* Pxn (103739977): paxillin [K05760]
* Plcd4 (103727720): phospholipase C delta 4 [K05857; EC 3.1.4.11]
* Plcd3 (103738313): phospholipase C delta 3 [K05857; EC 3.1.4.11]
* Plcd1 (103751602): phospholipase C delta 1 [K05857; EC 3.1.4.11]
* Plcb1 (103735195): phospholipase C beta 1 [K05858; EC 3.1.4.11]
* Plcb3 (103738797): phospholipase C beta 3 [K05858; EC 3.1.4.11]
* Plcb2 (103741502): phospholipase C beta 2 [K05858; EC 3.1.4.11]
* 103725694: 1-phosphatidylinositol 4,5-bisphosphate phosphodiesterase gamma-2-like [K05859; EC 3.1.4.11]
* Plcg2 (103748739): 1-phosphatidylinositol 4,5-bisphosphate phosphodiesterase gamma-2 [K05859; EC 3.1.4.11]
* Plce1 (103750131): phospholipase C epsilon 1 [K05860; EC 3.1.4.11]
* Plcz1 (103733964): phospholipase C zeta 1 [K05861; EC 3.1.4.11]
* Vdac1 (103729749): voltage dependent anion channel 1 [K05862]
* Ppid (103751014): peptidylprolyl isomerase D [K05864; EC 5.2.1.8]
* Prkcd (103749021): protein kinase C delta [K06068; EC 2.7.11.13]
* Hcls1 (103741962): hematopoietic cell-specific Lyn substrate 1 [K06106]
* Cttn (103751504): cortactin [K06106]
* Cd44 (103749501): CD44 molecule (Indian blood group) [K06256]
* Tln1 (103741540): talin 1 [K06271]
* Tln2 (103752301): talin 2 [K06271]
* Ilk (103737567): integrin linked kinase [K06272; EC 2.7.11.1]
* Itga5 (103738966): integrin subunit alpha 5 [K06484]
* Mdm2 (103745079): MDM2 proto-oncogene [K06643; EC 2.3.2.27]
* 103728838: ubiquitin-conjugating enzyme E2 D2B [K06689; EC 2.3.2.23]
* Ube2d1 (103730742): ubiquitin conjugating enzyme E2 D1 [K06689; EC 2.3.2.23]
* Ube2d4 (103734971): ubiquitin conjugating enzyme E2 D4 (putative) [K06689; EC 2.3.2.23]
* Ube2d2 (103743082): ubiquitin conjugating enzyme E2 D2 [K06689; EC 2.3.2.23]
* 103745838: ubiquitin-conjugating enzyme E2 D3 [K06689; EC 2.3.2.23]
* Foxo1 (103747066): forkhead box O1 [K07201]
* Mtor (103732897): mechanistic target of rapamycin [K07203; EC 2.7.11.1]
* Rptor (103730533): regulatory associated protein of MTOR complex 1 [K07204]
* Ikbkb (103726621): inhibitor of nuclear factor kappa B kinase subunit beta [K07209; EC 2.7.11.10]
* Ikbkg (103731232): inhibitor of nuclear factor kappa B kinase subunit gamma [K07210]
* Bcl10 (103728107): B-cell CLL/lymphoma 10 [K07368]
* Malt1 (103751814): MALT1 paracaspase [K07369; EC 3.4.22.-]
* 103724770: ADP-ribosylation factor 2 [K07937]
* Arf1 (103738970): ADP ribosylation factor 1 [K07937]
* Arf6 (103731519): ADP ribosylation factor 6 [K07941]
* Pik3r4 (103727284): phosphoinositide-3-kinase regulatory subunit 4 [K08333; EC 2.7.11.1]
* Becn1 (103735917): beclin 1 [K08334]
* Becn2 (103746908): beclin 2 [K08334]
* Atg12 (103727418): autophagy related 12 [K08336]
* Atg5 (103747759): autophagy related 5 [K08339]
* Capns1 (103750678): calpain small subunit 1 [K08583]
* Nod1 (103740841): nucleotide binding oligomerization domain containing 1 [K08727]
* 103740800: cytochrome c [K08738]
* 103751785: cytochrome c [K08738]
* Ubc (103739010): ubiquitin C [K08770]
* Gsk3a (103744603): glycogen synthase kinase 3 alpha [K08822; EC 2.7.11.26]
* Ripk2 (103729531): receptor interacting serine/threonine kinase 2 [K08846; EC 2.7.11.1]
* Foxo3 (103749566): forkhead box O3 [K09408]
* Traf5 (103727039): TNF receptor associated factor 5 [K09849]
* Cxcl8 (103742429): C-X-C motif chemokine ligand 8 [K10030]
* Tlr4 (103734505): toll like receptor 4 [K10160]
* Tlr5 (103726270): toll-like receptor 5 [K10168]
* Myl2 (103745580): myosin light chain 2 [K10351]
* Map1lc3b (103740023): microtubule associated protein 1 light chain 3 beta [K10435]
* Map1lc3a (103745871): microtubule associated protein 1 light chain 3 alpha [K10435]
* Ube2n (103726324): ubiquitin conjugating enzyme E2 N [K10580; EC 2.3.2.23]
* 103744085: ubiquitin-conjugating enzyme E2 N-like [K10580; EC 2.3.2.23]
* Rbck1 (103751631): RANBP2-type and C3HC4-type zinc finger containing 1 [K10630; EC 2.3.2.31]
* H3f3a (103725105): H3 histone, family 3A [K11253]
* 103725771: histone H3.3-like [K11253]
* 103728671: histone H3 [K11253]
* 103728672: histone H3.1 [K11253]
* 103729037: histone H3.3C-like [K11253]
* 103729054: histone H3.1 [K11253]
* 103732026: histone H3.3-like [K11253]
* H3f3b (103732716): H3 histone, family 3B [K11253]
* 103733091: uncharacterized LOC103733091 [K11253]
* 103733093: uncharacterized LOC103733093 [K11253]
* 103733102: histone H3 [K11253]
* 103733114: histone H3-like [K11253]
* 103733118: histone H3 [K11253]
* 103736648: histone H3.3-like [K11253]
* 103740671: histone H3.3-like [K11253]
* 103742647: histone H3-like [K11253]
* 103742648: histone H3-like [K11253]
* 103742649: histone H3 [K11253]
* Cbx3 (103740806): chromobox 3 [K11586]
* Rnf31 (103739429): ring finger protein 31 [K11974; EC 2.3.2.31]
* Foxo4 (103751958): forkhead box O4 [K12358]
* Elmo1 (103743892): engulfment and cell motility protein 1 [K12366]
* Ccl5 (103746044): C-C motif chemokine ligand 5 [K12499]
* Sting1 (103743083): transmembrane protein 173 [K12654]
* Myl5 (103728712): myosin light chain 5 [K12753]
* Myl7 (103734981): myosin light chain 7 [K12754]
* Myl9 (103740213): myosin light chain 9 [K12755]
* 103748521: myosin regulatory light polypeptide 9 [K12755]
* Myl10 (103733488): myosin light chain 10 [K12756]
* 103735401: myosin regulatory light polypeptide 9 [K12757]
* 103735402: myosin regulatory light chain 12B [K12757]
* Myl11 (103726360): myosin light chain, phosphorylatable, fast skeletal muscle [K12758]
* Arhgef2 (103750677): Rho\/Rac guanine nucleotide exchange factor 2 [K12791]
* Tab3 (103725388): TAK1-binding protein 3 [K12793]
* Pycard (103726320): PYD and CARD domain containing [K12799]
* Nlrp3 (103739968): NLR family pyrin domain containing 3 [K12800]
* Nlrc4 (103746764): NLR family CARD domain-containing protein 4 [K12805]
* Naip (103738475): NLR family apoptosis inhibitory protein [K12807]
* 103738476: baculoviral IAP repeat-containing protein 1a-like [K12807]
* 103738487: baculoviral IAP repeat-containing protein 1a-like [K12807]
* 103738729: baculoviral IAP repeat-containing protein 1a-like [K12807]
* 103738730: baculoviral IAP repeat-containing protein 1a-like [K12807]
* U2af1 (103729339): U2 small nuclear RNA auxiliary factor 1 [K12836]
* U2af1l4 (103729932): U2 small nuclear RNA auxiliary factor 1 like 4 [K12836]
* 103733379: dedicator of cytokinesis protein 1 [K13708]
* 103744273: dedicator of cytokinesis protein 1-like [K13708]
* Sqstm1 (103749374): sequestosome 1 [K14381]
* Bnip3 (103725822): BCL2 interacting protein 3 [K15464]
* Akt1s1 (103743684): AKT1 substrate 1 [K16184]
* Rragb (103730943): Ras related GTP binding B [K16185]
* Rraga (103743966): Ras related GTP binding A [K16185]
* Rragd (103733068): Ras related GTP binding D [K16186]
* Rragc (103747707): Ras related GTP binding C [K16186]
* Septin9 (103730651): septin 9 [K16938]
* Septin3 (103743460): septin 3 [K16938]
* Septin12 (103744665): septin 12 [K16938]
* Septin11 (103742456): septin 11 [K16939]
* Septin6 (103742908): septin 6 [K16939]
* Septin8 (103747029): septin 8 [K16939]
* Septin2 (103730845): septin 2 [K16942]
* Septin7 (103750910): septin 7 [K16944]
* Actr2 (103749563): ARP2 actin related protein 2 homolog [K17260]
* Rock2 (103747607): Rho associated coiled-coil containing protein kinase 2 [K17388; EC 2.7.11.39]
* Cgas (103744364): Mab-21 domain containing 1 [K17834; EC 2.7.7.86]
* Foxo6 (103736000): forkhead box O6 [K17847]
* Atg14 (103739217): autophagy related 14 [K17889]
* Atg16l1 (103738237): autophagy related 16 like 1 [K17890]
* Wipi1 (103742212): WD repeat domain, phosphoinositide interacting 1 [K17908]
* Wipi2 (103748663): WD repeat domain, phosphoinositide interacting 2 [K17908]
* Tecpr1 (103726454): tectonin beta-propeller repeat containing 1 [K17988]
* Prkce (103725757): protein kinase C epsilon [K18050; EC 2.7.11.13]
* Prkcq (103727298): protein kinase C theta [K18052; EC 2.7.11.13]
* Cyth3 (103726442): cytohesin 3 [K18441]
* Cyth2 (103743614): cytohesin 2 [K18441]
* Cyth1 (103747290): cytohesin 1 [K18441]
* Cyth4 (103748616): cytohesin 4 [K18441]
* Actr3 (103735321): ARP3 actin related protein 3 homolog [K18584]
* Actr3b (103745329): ARP3 actin related protein 3 homolog B [K18584]
* Elmo2 (103751238): engulfment and cell motility protein 2 [K18985]
* Fnbp1 (103728367): formin binding protein 1 [K20121]
* Fnbp1l (103737646): formin binding protein 1 like [K20121]
* Sharpin (103735263): SHANK associated RH domain interactor [K20894]
* Calcoco2 (103738354): calcium binding and coiled-coil domain 2 [K21348]
* Glmn (103728853): glomulin, FKBP associated protein [K23345]
* Wasl (103727083): Wiskott-Aldrich syndrome like [K23612]
* Tifa (103734676): TRAF-interacting protein with FHA domain-containing protein A [K23826]
* Tnip1 (103749066): TNFAIP3-interacting protein 1 [K23829]
